# Cysteine and methionine metabolism - Aminobacterium colombiense
KEGG pathway aco00270
Organism: Aminobacterium colombiense (Prokaryotes > Bacteria > Synergistota > Aminobacterium)
Genes are placed on KEGG's reference pathway by orthology. The organism may not use every step.
Class: Metabolism > Amino acid metabolism

[Cysteine biosynthesis, serine => cysteine (module M00021, complete in this genome)]
1. L-Serine <=> O-Acetyl-L-serine. L-Serine + Acetyl-CoA <=> O-Acetyl-L-serine + CoA (R00586, EC 2.3.1.30). Catalysed by serine O-acetyltransferase: Amico_0097.
2. O-Acetyl-L-serine + Hydrogen sulfide => L-Cysteine. O-Acetyl-L-serine + Hydrogen sulfide <=> L-Cysteine + Acetate (R00897, EC 2.5.1.47). Catalysed by cysteine synthase: Amico_0096, Amico_0198.

[Methionine biosynthesis, aspartate => homoserine => methionine (module M00017, partly present)]
1. L-Aspartate => 4-Phospho-L-aspartate. ATP + L-Aspartate <=> ADP + 4-Phospho-L-aspartate (R00480, EC 2.7.2.4). Catalysed by aspartate kinase: Amico_0014.
2. 4-Phospho-L-aspartate => L-Aspartate 4-semialdehyde. L-Aspartate 4-semialdehyde + Orthophosphate + NADP+ <=> 4-Phospho-L-aspartate + NADPH + H+ (R02291, EC 1.2.1.11). Catalysed by aspartate-semialdehyde dehydrogenase: Amico_0010.
3. L-Aspartate 4-semialdehyde <=> L-Homoserine. L-Homoserine + NAD+ <=> L-Aspartate 4-semialdehyde + NADH + H+ (R01773, EC 1.1.1.3). Catalysed by homoserine dehydrogenase: Amico_0287, Amico_0491, Amico_0519, Amico_1642. Alternatively: L-Homoserine + NADP+ <=> L-Aspartate 4-semialdehyde + NADPH + H+ (R01775, EC 1.1.1.3). Catalysed by homoserine dehydrogenase: Amico_0287, Amico_0491, Amico_0519, Amico_1642.
4. L-Homoserine <=> O-Succinyl-L-homoserine. Reaction R01777. No gene is listed for this step.
5. O-Succinyl-L-homoserine => L-Cystathionine. Reaction R03260. No gene is listed for this step.
6. From the product of step 3: L-Homoserine => O-Phospho-L-homoserine. ATP + L-Homoserine <=> ADP + O-Phospho-L-homoserine (R01771, EC 2.7.1.39). Catalysed by homoserine kinase: Amico_0573.
7. O-Phospho-L-homoserine => L-Cystathionine. Reaction R13363. No gene is listed for this step.
8. L-Cystathionine => L-Homocysteine. L-Cystathionine + H2O <=> L-Homocysteine + Ammonia + Pyruvate (R01286, EC 4.4.1.13). Catalysed by cysteine-S-conjugate beta-lyase: Amico_0119.
9. L-Homocysteine => L-Methionine. Reaction R00946 or R04405. No gene is listed for this step.

[Methionine degradation (module M00035, partly present)]
1. L-Methionine => S-Adenosyl-L-methionine. Orthophosphate + Diphosphate + S-Adenosyl-L-methionine <=> ATP + L-Methionine + H2O (R00177, EC 2.5.1.6). Catalysed by S-adenosylmethionine synthetase: Amico_0147.
2. S-Adenosyl-L-methionine => S-Adenosyl-L-homocysteine. Reaction R04858. No gene is listed for this step.
3. S-Adenosyl-L-homocysteine => L-Homocysteine. S-Adenosyl-L-homocysteine + H2O <=> Adenosine + L-Homocysteine (R00192, EC 3.13.2.1). Catalysed by adenosylhomocysteinase: Amico_1031.
4. L-Serine + L-Homocysteine => L-Cystathionine. Reaction R01290. No gene is listed for this step.

[Further reactions]
S-Adenosyl-L-methionine => S-Adenosylmethioninamine. S-Adenosyl-L-methionine + H+ <=> S-Adenosylmethioninamine + CO2 (R00178, EC 4.1.1.50). Catalysed by S-adenosylmethionine decarboxylase: Amico_0568.
S-Adenosylmethioninamine => 5'-Methylthioadenosine. S-Adenosylmethioninamine + Putrescine <=> 5'-Methylthioadenosine + Spermidine (R01920, EC 2.5.1.16). Catalysed by spermidine synthase: Amico_0341.
5'-Methylthioadenosine => S-Methyl-5-thio-D-ribose 1-phosphate. 5'-Methylthioadenosine + Orthophosphate <=> Adenine + S-Methyl-5-thio-D-ribose 1-phosphate (R01402, EC 2.4.2.28). Catalysed by purine-nucleoside/S-methyl-5'-thioadenosine phosphorylase / adenosine deaminase: Amico_0892.
S-Methyl-5-thio-D-ribose 1-phosphate <=> S-Methyl-5-thio-D-ribulose 1-phosphate (R04420, EC 5.3.1.23). Catalysed by methylthioribose-1-phosphate isomerase: Amico_1032.
L-Methionine => Methanethiol. L-Methionine + H2O <=> Methanethiol + Ammonia + 2-Oxobutanoate (R00654, EC 4.4.1.11). Catalysed by methionine-gamma-lyase: Amico_0461.
5'-Methylthioadenosine => 5'-S-Methyl-5'-thioinosine. 5'-Methylthioadenosine + H2O <=> 5'-S-Methyl-5'-thioinosine + Ammonia (R09660, EC 3.5.4.31). Catalysed by 5-methylthioadenosine/S-adenosylhomocysteine deaminase: Amico_1030.
S-Inosyl-L-homocysteine => S-Adenosyl-L-homocysteine. S-Adenosyl-L-homocysteine + H2O <=> S-Inosyl-L-homocysteine + Ammonia (R00193, EC 3.5.4.28). Catalysed by 5-methylthioadenosine/S-adenosylhomocysteine deaminase: Amico_1030.
2-Oxobutanoate <=> (S)-2-Aminobutanoate. (S)-2-Aminobutanoate + 2-Oxoglutarate <=> 2-Oxobutanoate + L-Glutamate (R10991, EC 2.6.1.42). Catalysed by branched-chain amino acid aminotransferase: Amico_1844.
L-Cysteine <=> Pyruvate. L-Cysteine + H2O <=> Hydrogen sulfide + Pyruvate + Ammonia (R00782, EC 4.4.1.13). Catalysed by cysteine-S-conjugate beta-lyase: Amico_0119.
3-Sulfino-L-alanine => 3-Sulfinylpyruvate. 3-Sulfino-L-alanine + 2-Oxoglutarate <=> 3-Sulfinylpyruvate + L-Glutamate (R02619, EC 2.6.1.1). Catalysed by aspartate aminotransferase: Amico_0518, Amico_1183, Amico_0142, Amico_0368, Amico_1603.
L-Cysteine <=> Mercaptopyruvate. L-Cysteine + 2-Oxoglutarate <=> Mercaptopyruvate + Glutamate (R00896, EC 2.6.1.1). Catalysed by aspartate aminotransferase: Amico_0518, Amico_1183, Amico_0142, Amico_0368, Amico_1603.
L-Cysteate <=> 3-Sulfopyruvate. L-Cysteate + 2-Oxoglutarate <=> 3-Sulfopyruvate + L-Glutamate (R02433, EC 2.6.1.1). Catalysed by aspartate aminotransferase: Amico_0518, Amico_1183, Amico_0142, Amico_0368, Amico_1603.
D-Cysteine => Pyruvate. D-Cysteine + H2O <=> Hydrogen sulfide + Ammonia + Pyruvate (R01874, EC 4.4.1.15). Catalysed by D-cysteine desulfhydrase: Amico_1766.
L-Cystine => Thiocysteine. L-Cystine + H2O <=> Pyruvate + Ammonia + Thiocysteine (R02408, EC 4.4.1.13). Catalysed by cysteine-S-conjugate beta-lyase: Amico_0119.
L-Serine => Dehydroalanine. L-Serine <=> Dehydroalanine + H2O (R00590, EC 4.3.1.17). Catalysed by L-serine dehydratase: Amico_0077, Amico_0078, Amico_0913.
3-Phosphonooxypyruvate <=> 3-Phospho-D-glycerate. 3-Phospho-D-glycerate + NAD+ <=> 3-Phosphonooxypyruvate + NADH + H+ (R01513, EC 1.1.1.95). Catalysed by D-3-phosphoglycerate dehydrogenase / 2-oxoglutarate reductase: Amico_1753, Amico_1309.
O-Phospho-L-serine => L-Cysteine. O-Phospho-L-serine + Hydrogen sulfide <=> L-Cysteine + Orthophosphate (R07274, EC 2.5.1.47). Catalysed by cysteine synthase: Amico_0096, Amico_0198.

[Modules complete in this genome]
Cysteine biosynthesis, serine => cysteine (M00021)
